A KEGG organism pathway
Organism: Enterobacter chuandaensis (Prokaryotes > Bacteria > Enterobacteria > Enterobacter)
The steps and any description are KEGG's general ones. This genome's genes are matched to them by orthology.
Only part of this genome's gene assignments is listed here.

## Reactions
- Daidzin => Daidzein. Daidzin + H2O <=> Daidzein + beta-D-Glucose (R13051, EC 3.2.1.21). Catalysed by beta-glucosidase: bglX (RQP59_15995).
- Genistin => Genistein. Genistin + H2O <=> Genistein + beta-D-Glucose (R13052, EC 3.2.1.21). Catalysed by beta-glucosidase: bglX.
- Isoquercitrin => Quercetin. Isoquercitrin + H2O <=> Quercetin + beta-D-Glucose (R13065, EC 3.2.1.21). Catalysed by beta-glucosidase: bglX.
- Naringenin 7-O-beta-D-glucoside => Naringenin. Naringenin 7-O-beta-D-glucoside + H2O <=> Naringenin + beta-D-Glucose (R13081, EC 3.2.1.21). Catalysed by beta-glucosidase: bglX.

This pathway is Degradation of flavonoids - Enterobacter chuandaensis.
KEGG pathway echu00946
Class: Metabolism > Biosynthesis of other secondary metabolites
